# Glycerophospholipid metabolism - Streptomyces atratus
KEGG pathway sata00564
Organism: Streptomyces atratus (Prokaryotes > Bacteria > Actinomycetota > Streptomyces)
Projected from a reference pathway through KEGG orthologs, so not all of it need apply to this organism.
Only part of this genome's gene assignments is listed here.
Class: Metabolism > Lipid metabolism

[Phosphatidylethanolamine (PE) biosynthesis, PA => PS => PE (module M00093, complete in this genome)]
Step 1: Phosphatidate => CDP-diacylglycerol. CTP + Phosphatidate <=> Diphosphate + CDP-diacylglycerol (R01799, EC 2.7.7.41). Catalysed by phosphatidate cytidylyltransferase: C5746_29335, C5746_29990.
Step 2: CDP-diacylglycerol => Phosphatidylserine. CDP-diacylglycerol + L-Serine <=> CMP + Phosphatidylserine (R01800, EC 2.7.8.8). Catalysed by CDP-diacylglycerol---serine O-phosphatidyltransferase: pssA (C5746_34310).
Step 3: Phosphatidylserine => Phosphatidylethanolamine. Phosphatidylserine <=> Phosphatidylethanolamine + CO2 (R02055, EC 4.1.1.65). Catalysed by phosphatidylserine decarboxylase: C5746_34315.

[Further reactions]
* 1,2-Diacyl-sn-glycerol => Phosphatidate. ATP + 1,2-Diacyl-sn-glycerol <=> ADP + Phosphatidate (R02240, EC 2.7.1.107). Catalysed by diacylglycerol kinase (ATP): C5746_08650.
* Phosphatidylcholine => Choline phosphate + 1,2-Diacyl-sn-glycerol. Phosphatidylcholine + H2O <=> 1,2-Diacyl-sn-glycerol + Choline phosphate (R01312, EC 3.1.4.3). Catalysed by phospholipase C: C5746_29225, C5746_35085.
* sn-Glycero-3-phosphocholine => sn-Glycerol 3-phosphate + Choline. sn-Glycero-3-phosphocholine + H2O <=> Choline + sn-Glycerol 3-phosphate (R01030, EC 3.1.4.46). Catalysed by glycerophosphoryl diester phosphodiesterase: C5746_05635, C5746_07485, C5746_08295, C5746_10705, C5746_21295, C5746_30095.
* sn-Glycerol 3-phosphate <=> Glycerone phosphate. sn-Glycerol 3-phosphate + NAD+ <=> Glycerone phosphate + NADH + H+ (R00842, EC 1.1.1.94). Catalysed by glycerol-3-phosphate dehydrogenase (NAD(P)+): C5746_29660.
* 1-Acyl-sn-glycerol 3-phosphate => Phosphatidate. Phosphatidate + CoA <=> 1-Acyl-sn-glycerol 3-phosphate + Acyl-CoA (R02241, EC 2.3.1.51). Catalysed by 1-acyl-sn-glycerol-3-phosphate acyltransferase: C5746_06360, C5746_08300, C5746_09580, C5746_11630, C5746_29330.
* Glycerone phosphate => sn-Glycerol 1-phosphate. sn-Glycerol 1-phosphate + NAD+ <=> Glycerone phosphate + NADH + H+ (R05679, EC 1.1.1.261). Catalysed by glycerol-1-phosphate dehydrogenase [NAD(P)+]: C5746_35815.
* Glycerone phosphate => sn-Glycerol 1-phosphate. sn-Glycerol 1-phosphate + NADP+ <=> Glycerone phosphate + NADPH + H+ (R05680, EC 1.1.1.261). Catalysed by glycerol-1-phosphate dehydrogenase [NAD(P)+]: C5746_35815.
* sn-Glycerol 3-phosphate <=> Glycerone phosphate. sn-Glycerol 3-phosphate + NADP+ <=> Glycerone phosphate + NADPH + H+ (R00844, EC 1.1.1.94). Catalysed by glycerol-3-phosphate dehydrogenase (NAD(P)+): C5746_29660.
* sn-Glycerol 3-phosphate <=> Glycerone phosphate. sn-Glycerol 3-phosphate + FAD <=> Glycerone phosphate + FADH2 (R00848, EC 1.1.5.3). Catalysed by glycerol-3-phosphate dehydrogenase: C5746_08805, C5746_24325, C5746_25210, C5746_33265.
* sn-Glycerol 3-phosphate => CDP-glycerol. CTP + sn-Glycerol 3-phosphate <=> Diphosphate + CDP-glycerol (R00856, EC 2.7.7.39). Catalysed by glycerol-3-phosphate cytidylyltransferase: C5746_03905.
* Phosphatidylethanolamine => Ethanolamine phosphate + 1,2-Diacyl-sn-glycerol. Phosphatidylethanolamine + H2O <=> 1,2-Diacyl-sn-glycerol + Ethanolamine phosphate (R02052, EC 3.1.4.3). Catalysed by phospholipase C: C5746_29225, C5746_35085.
* sn-Glycero-3-phosphoethanolamine => Ethanolamine + sn-Glycerol 3-phosphate. sn-Glycero-3-phosphoethanolamine + H2O <=> Ethanolamine + sn-Glycerol 3-phosphate (R01470, EC 3.1.4.46). Catalysed by glycerophosphoryl diester phosphodiesterase: C5746_05635, C5746_07485, C5746_08295, C5746_10705, C5746_21295, C5746_30095.
* CDP-diacylglycerol => Phosphatidylglycerophosphate. CDP-diacylglycerol + sn-Glycerol 3-phosphate <=> CMP + Phosphatidylglycerophosphate (R01801, EC 2.7.8.5). Catalysed by CDP-diacylglycerol---glycerol-3-phosphate 3-phosphatidyltransferase: C5746_08075, C5746_29340, pgsA (C5746_30565).
* Phosphatidylglycerol => 1,2-Diacyl-sn-glycerol + 1,2-Diacyl-sn-glycerol. Phosphatidylglycerol + H2O <=> 1,2-Diacyl-sn-glycerol + sn-Glycerol 3-phosphate (R02027, EC 3.1.4.3). Catalysed by phospholipase C: C5746_29225, C5746_35085.
* CDP-diacylglycerol + Phosphatidylglycerol => Cardiolipin. Phosphatidylglycerol + CDP-diacylglycerol <=> Cardiolipin + CMP (R02030, EC 2.7.8.41). Catalysed by cardiolipin synthase (CMP-forming): C5746_07330.

[Modules complete in this genome]
* Phosphatidylethanolamine (PE) biosynthesis, PA => PS => PE (M00093)
